RNA processing > RNA modification > RNA 5'-end processing > RNA-dependent RNase P complex > component POP1
Physcomitrium patens, MapMan bin assignment (MapMan store resource 542)

Identifier: 16.2.1.2.1
Parent bin: RNA processing > RNA modification > RNA 5'-end processing > RNA-dependent RNase P complex

Genes assigned to this bin (1):
- pp3c2_6540v3.1
